Serine biosynthesis in Tepidimonas taiwanensis LMG 22826

Genome GCF_020162115.1 (Betaproteobacteria); 4 of 4 orthologous groups present.

- SerA, Phosphoglycerate dehydrogenase (COG0111; EC 1.1.1.95): LCC91_RS00905 (WP_043700480.1, 306 aa), LCC91_RS05660 (WP_043703496.1, 335 aa)
  (2R)-3-phosphoglycerate + NAD(+) = 3-phosphooxypyruvate + NADH + H(+)
- SerC, Phosphoserine aminotransferase (COG1932; EC 2.6.1.52): LCC91_RS02685 (WP_043703023.1, 380 aa)
  (1) O-phospho-L-serine + 2-oxoglutarate = 3-phosphooxypyruvate + L-glutamate. (2) 4-(phosphooxy)-L-threonine + 2-oxoglutarate = (R)-3-hydroxy-2-oxo-4-phosphooxybutanoate + L-glutamate
- SerB, Phosphoserine phosphatase (COG0560; EC 3.1.3.3): LCC91_RS04410 (WP_043701953.1, 238 aa), LCC91_RS09895 (WP_185974851.1, 239 aa)
  (1) O-phospho-L-serine + H2O = L-serine + phosphate. (2) O-phospho-D-serine + H2O = D-serine + phosphate
- GlyA, Glycine/serine hydroxymethyltransferase (COG0112; EC 2.1.2.1): LCC91_RS08550 (WP_043698537.1, 414 aa)
  (6R)-5,10-methylene-5,6,7,8-tetrahydrofolate + glycine + H2O = (6S)-5,6,7,8-tetrahydrofolate + L-serine
